One subsystem of EMBL GEMs Photobacterium gaetbulicola Gung47, a genome-scale metabolic model of Photobacterium gaetbulicola Gung47: 5 reactions and 2 genes.
The model file names no subsystems; reactions are grouped by the subsystem or pathway that their identifiers have in BiGG, VMH, KEGG or MetaCyc, so a group may be only a fragment of its pathway.

reaction | equation | compartment | EC | gene rule | PMID
Dehydroshikimate dehydratase | 3-Dehydroshikimate => H2O + 3,4-Dihydroxybenzoate | cytosol | 4.2.1.118 | - | -
Protocatechuate 3 4 dioxygenase | O2 + 3,4-Dihydroxybenzoate => 2 H+ + Cis,cis-Butadiene-1,2,4-tricarboxylate | cytosol | 1.13.11.3 | - | -
MUCCY kt | H+ + Cis,cis-Butadiene-1,2,4-tricarboxylate => 4-Carboxymuconolactone | cytosol | 5.5.1.2 | WP_044621971.1 | -
3-oxoadipate enol-lactone hydrolase | H2O + 5-Oxo-4,5-dihydrofuran-2-acetate => H+ + 3-Oxoadipate | cytosol | 3.1.1.24 | WP_044621043.1 | -
3-oxoadipate CoA-transferase | Succinyl-CoA + 3-Oxoadipate => 3-Oxoadipyl-CoA + Succinate | cytosol | 2.8.3.6 | - | -

Genes: WP_044621971.1, WP_044621043.1

Subsystem: Aromatic Compounds Degradation, B Ketoadipate pathway